Pathway: Valine, leucine and isoleucine degradation - Mycobacterium tuberculosis H37Rv
KEGG pathway mtv00280
Organism: Mycobacterium tuberculosis H37Rv (Prokaryotes > Bacteria > Actinomycetota > Mycobacterium)
Derived from the reference map by orthology, which does not show that the pathway is active here.
Class: Metabolism > Amino acid metabolism

[Propanoyl-CoA metabolism, propanoyl-CoA => succinyl-CoA (module M00741, complete in this genome)]
(1) Propanoyl-CoA => (S)-Methylmalonyl-CoA. ATP + Propanoyl-CoA + HCO3- <=> ADP + Orthophosphate + (S)-Methylmalonyl-CoA (R01859, EC 6.4.1.3). Catalysed by acetyl-CoA/propionyl-CoA/long-chain acyl-CoA carboxylase, biotin carboxylase, biotin carboxyl carrier protein: RVBD_3285; acetyl-CoA/propionyl-CoA carboxylase carboxyl transferase subunit: RVBD_2247; propionyl-CoA/long-chain acyl-CoA carboxylase carboxyl transferase subunit: RVBD_3280; acyl-CoA carboxylase epsilon subunit: RVBD_3281.
(2) (S)-Methylmalonyl-CoA <=> (R)-Methylmalonyl-CoA. (R)-Methylmalonyl-CoA <=> (S)-Methylmalonyl-CoA (R02765, EC 5.1.99.1). Catalysed by methylmalonyl-CoA/ethylmalonyl-CoA epimerase: RVBD_1322A.
(3) (R)-Methylmalonyl-CoA <=> Succinyl-CoA (R00833, EC 5.4.99.2). Catalysed by methylmalonyl-CoA mutase: RVBD_1492, RVBD_1493.

[Leucine degradation, leucine => acetoacetate + acetyl-CoA (module M00036, partly present)]
(1) L-Leucine <=> 4-Methyl-2-oxopentanoate. L-Leucine + 2-Oxoglutarate <=> 4-Methyl-2-oxopentanoate + L-Glutamate (R01090, EC 2.6.1.42). Catalysed by branched-chain amino acid aminotransferase: RVBD_2210c.
(2) 4-Methyl-2-oxopentanoate + Enzyme N6-(lipoyl)lysine => [Dihydrolipoyllysine-residue (2-methylpropanoyl)transferase] S-(3-methylbutanoyl)dihydrolipoyllysine. 4-Methyl-2-oxopentanoate + Thiamin diphosphate <=> 3-Methyl-1-hydroxybutyl-ThPP + CO2 (R07601, EC 1.2.4.4). Catalysed by 2-oxoisovalerate dehydrogenase E1 component subunit alpha: RVBD_2497c; 2-oxoisovalerate dehydrogenase E1 component subunit beta: RVBD_2496c. Then: 3-Methyl-1-hydroxybutyl-ThPP + Enzyme N6-(lipoyl)lysine <=> [Dihydrolipoyllysine-residue (2-methylpropanoyl)transferase] S-(3-methylbutanoyl)dihydrolipoyllysine + Thiamin diphosphate (R07602, EC 1.2.4.4). Catalysed by 2-oxoisovalerate dehydrogenase E1 component subunit alpha: RVBD_2497c; 2-oxoisovalerate dehydrogenase E1 component subunit beta: RVBD_2496c.
(3) [Dihydrolipoyllysine-residue (2-methylpropanoyl)transferase] S-(3-methylbutanoyl)dihydrolipoyllysine => 3-Methylbutanoyl-CoA + Enzyme N6-(dihydrolipoyl)lysine. 3-Methylbutanoyl-CoA + Enzyme N6-(dihydrolipoyl)lysine <=> CoA + [Dihydrolipoyllysine-residue (2-methylpropanoyl)transferase] S-(3-methylbutanoyl)dihydrolipoyllysine (R04097, EC 2.3.1.168). Catalysed by 2-oxoisovalerate dehydrogenase E2 component (dihydrolipoyl transacylase): RVBD_2495c.
(4) Enzyme N6-(dihydrolipoyl)lysine => Enzyme N6-(lipoyl)lysine. Enzyme N6-(dihydrolipoyl)lysine + NAD+ <=> Enzyme N6-(lipoyl)lysine + NADH + H+ (R07618, EC 1.8.1.4). Catalysed by dihydrolipoyl dehydrogenase: RVBD_0462.
(5) From the product of step 3: 3-Methylbutanoyl-CoA => 3-Methylcrotonyl-CoA. 3-Methylbutanoyl-CoA + FAD <=> 3-Methylcrotonyl-CoA + FADH2 (R04095, EC 1.3.8.7). Catalysed by acyl-CoA dehydrogenase: RVBD_0131c, RVBD_0154c, RVBD_0231, RVBD_0975c, RVBD_3140.
(6) 3-Methylcrotonyl-CoA => 3-Methylglutaconyl-CoA. ATP + 3-Methylcrotonyl-CoA + HCO3- <=> ADP + Orthophosphate + 3-Methylglutaconyl-CoA (R04138, EC 6.4.1.4). Catalysed by 3-methylcrotonyl-CoA carboxylase beta subunit: RVBD_2502c.
(7) 3-Methylglutaconyl-CoA <=> (S)-3-Hydroxy-3-methylglutaryl-CoA. Reaction R02085. No gene is listed for this step.
(8) (S)-3-Hydroxy-3-methylglutaryl-CoA => Acetoacetate. Reaction R01360. No gene is listed for this step.

[Further reactions]
  3-Methyl-2-oxobutanoic acid + Thiamin diphosphate => 2-Methyl-1-hydroxypropyl-ThPP. 3-Methyl-2-oxobutanoic acid + Thiamin diphosphate <=> 2-Methyl-1-hydroxypropyl-ThPP + CO2 (R07599, EC 1.2.4.4). Catalysed by 2-oxoisovalerate dehydrogenase E1 component subunit alpha: RVBD_2497c; 2-oxoisovalerate dehydrogenase E1 component subunit beta: RVBD_2496c.
  2-Methyl-1-hydroxypropyl-ThPP + Enzyme N6-(lipoyl)lysine <=> [Dihydrolipoyllysine-residue (2-methylpropanoyl)transferase] S-(2-methylpropanoyl)dihydrolipoyllysine + Thiamin diphosphate (R07600, EC 1.2.4.4). Catalysed by 2-oxoisovalerate dehydrogenase E1 component subunit alpha: RVBD_2497c; 2-oxoisovalerate dehydrogenase E1 component subunit beta: RVBD_2496c.
  (S)-3-Methyl-2-oxopentanoic acid + Thiamin diphosphate => 2-Methyl-1-hydroxybutyl-ThPP. (S)-3-Methyl-2-oxopentanoic acid + Thiamin diphosphate <=> 2-Methyl-1-hydroxybutyl-ThPP + CO2 (R07603, EC 1.2.4.4). Catalysed by 2-oxoisovalerate dehydrogenase E1 component subunit alpha: RVBD_2497c; 2-oxoisovalerate dehydrogenase E1 component subunit beta: RVBD_2496c.
  Enzyme N6-(lipoyl)lysine + 2-Methyl-1-hydroxybutyl-ThPP => [Dihydrolipoyllysine-residue (2-methylpropanoyl)transferase] S-(2-methylbutanoyl)dihydrolipoyllysine + Thiamin diphosphate. 2-Methyl-1-hydroxybutyl-ThPP + Enzyme N6-(lipoyl)lysine <=> [Dihydrolipoyllysine-residue (2-methylpropanoyl)transferase] S-(2-methylbutanoyl)dihydrolipoyllysine + Thiamin diphosphate (R07604, EC 1.2.4.4). Catalysed by 2-oxoisovalerate dehydrogenase E1 component subunit alpha: RVBD_2497c; 2-oxoisovalerate dehydrogenase E1 component subunit beta: RVBD_2496c.
  [Dihydrolipoyllysine-residue (2-methylpropanoyl)transferase] S-(2-methylbutanoyl)dihydrolipoyllysine => (S)-2-Methylbutanoyl-CoA + Enzyme N6-(dihydrolipoyl)lysine. (S)-2-Methylbutanoyl-CoA + Enzyme N6-(dihydrolipoyl)lysine <=> CoA + [Dihydrolipoyllysine-residue (2-methylpropanoyl)transferase] S-(2-methylbutanoyl)dihydrolipoyllysine (R03174, EC 2.3.1.168). Catalysed by 2-oxoisovalerate dehydrogenase E2 component (dihydrolipoyl transacylase): RVBD_2495c.
  (S)-2-Methylbutanoyl-CoA => 2-Methylbut-2-enoyl-CoA. (S)-2-Methylbutanoyl-CoA + Acceptor <=> 2-Methylbut-2-enoyl-CoA + Reduced acceptor (R03172, EC 1.3.8.5, 1.3.8.7). Catalysed by acyl-CoA dehydrogenase: RVBD_0131c, RVBD_0154c, RVBD_0231, RVBD_0975c, RVBD_3140; short-chain 2-methylacyl-CoA dehydrogenase: RVBD_2500c.
  2-Methylbut-2-enoyl-CoA => (2S,3S)-3-Hydroxy-2-methylbutanoyl-CoA. (2S,3S)-3-Hydroxy-2-methylbutanoyl-CoA <=> 2-Methylbut-2-enoyl-CoA + H2O (R04204, EC 4.2.1.17). Catalysed by enoyl-CoA hydratase: RVBD_1070c, RVBD_1472, RVBD_2486, RVBD_3039c; 3-hydroxyacyl-CoA dehydrogenase / enoyl-CoA hydratase / 3-hydroxybutyryl-CoA epimerase: RVBD_0860.
  (2S,3S)-3-Hydroxy-2-methylbutanoyl-CoA <=> 2-Methylacetoacetyl-CoA. (2S,3S)-3-Hydroxy-2-methylbutanoyl-CoA + NAD+ <=> 2-Methylacetoacetyl-CoA + NADH + H+ (R04203, EC 1.1.1.35). Catalysed by 3-hydroxyacyl-CoA dehydrogenase / enoyl-CoA hydratase / 3-hydroxybutyryl-CoA epimerase: RVBD_0860.
  2-Methylacetoacetyl-CoA => Propanoyl-CoA + Acetyl-CoA. Propanoyl-CoA + Acetyl-CoA <=> CoA + 2-Methylacetoacetyl-CoA (R00927, EC 2.3.1.16). Catalysed by acetyl-CoA acyltransferase: RVBD_2790c, RVBD_3546, RVBD_3556c.
  Acetyl-CoA <=> Acetoacetyl-CoA. 2 Acetyl-CoA <=> CoA + Acetoacetyl-CoA (R00238, EC 2.3.1.16, 2.3.1.9). Catalysed by acetyl-CoA C-acetyltransferase: RVBD_3546, RVBD_3556c, RVBD_0243, RVBD_0859, RVBD_0914c, RVBD_1074c, RVBD_1323, RVBD_1867, RVBD_3523; acetyl-CoA acyltransferase: RVBD_2790c, RVBD_3546, RVBD_3556c.
  [Dihydrolipoyllysine-residue (2-methylpropanoyl)transferase] S-(2-methylpropanoyl)dihydrolipoyllysine => 2-Methylpropanoyl-CoA + Enzyme N6-(dihydrolipoyl)lysine. 2-Methylpropanoyl-CoA + Enzyme N6-(dihydrolipoyl)lysine <=> CoA + [Dihydrolipoyllysine-residue (2-methylpropanoyl)transferase] S-(2-methylpropanoyl)dihydrolipoyllysine (R02662, EC 2.3.1.168). Catalysed by 2-oxoisovalerate dehydrogenase E2 component (dihydrolipoyl transacylase): RVBD_2495c.
  2-Methylpropanoyl-CoA => 2-Methylprop-2-enoyl-CoA. 2-Methylpropanoyl-CoA + Acceptor <=> 2-Methylprop-2-enoyl-CoA + Reduced acceptor (R02661, EC 1.3.8.5, 1.3.8.7). Catalysed by acyl-CoA dehydrogenase: RVBD_0131c, RVBD_0154c, RVBD_0231, RVBD_0975c, RVBD_3140; short-chain 2-methylacyl-CoA dehydrogenase: RVBD_2500c.
  2-Methylprop-2-enoyl-CoA => (S)-3-Hydroxyisobutyryl-CoA. 2-Methylprop-2-enoyl-CoA + H2O <=> (S)-3-Hydroxyisobutyryl-CoA (R04224, EC 4.2.1.17). Catalysed by enoyl-CoA hydratase: RVBD_1070c, RVBD_1472, RVBD_2486, RVBD_3039c; 3-hydroxyacyl-CoA dehydrogenase / enoyl-CoA hydratase / 3-hydroxybutyryl-CoA epimerase: RVBD_0860.
  (S)-3-Hydroxyisobutyrate <=> (S)-Methylmalonate semialdehyde. (S)-3-Hydroxyisobutyrate + NAD+ <=> (S)-Methylmalonate semialdehyde + NADH + H+ (R05066, EC 1.1.1.31). Catalysed by 3-hydroxyisobutyrate dehydrogenase: RVBD_0751c.
  (S)-Methylmalonate semialdehyde => Methylmalonate. (S)-Methylmalonate semialdehyde + NAD+ + H2O <=> Methylmalonate + NADH + H+ (R03869, EC 1.2.1.3). Catalysed by aldehyde dehydrogenase (NAD+): RVBD_0147, RVBD_0223c, RVBD_0768.
  3-Methylcrotonyl-CoA <=> 3-Hydroxyisovaleryl-CoA. 3-Hydroxyisovaleryl-CoA <=> 3-Methylcrotonyl-CoA + H2O (R04137, EC 4.2.1.17). Catalysed by enoyl-CoA hydratase: RVBD_1070c, RVBD_1472, RVBD_2486, RVBD_3039c; 3-hydroxyacyl-CoA dehydrogenase / enoyl-CoA hydratase / 3-hydroxybutyryl-CoA epimerase: RVBD_0860.
  Acetoacetate <=> Acetoacetyl-CoA. Succinyl-CoA + Acetoacetate <=> Succinate + Acetoacetyl-CoA (R00410, EC 2.8.3.5). Catalysed by 3-oxoacid CoA-transferase subunit A: RVBD_2504c; 3-oxoacid CoA-transferase subunit B: RVBD_2503c.
  L-Valine <=> 3-Methyl-2-oxobutanoic acid. L-Valine + 2-Oxoglutarate <=> 3-Methyl-2-oxobutanoic acid + L-Glutamate (R01214, EC 2.6.1.42). Catalysed by branched-chain amino acid aminotransferase: RVBD_2210c.
  2-Methyl-3-oxopropanoate => Propanoyl-CoA. 2-Methyl-3-oxopropanoate + CoA + NAD+ <=> Propanoyl-CoA + CO2 + NADH + H+ (R00922, EC 1.2.1.27). Catalysed by malonate-semialdehyde dehydrogenase (acetylating) / methylmalonate-semialdehyde dehydrogenase: RVBD_0753c.
  L-Isoleucine <=> (S)-3-Methyl-2-oxopentanoic acid. L-Isoleucine + 2-Oxoglutarate <=> (S)-3-Methyl-2-oxopentanoic acid + L-Glutamate (R02199, EC 2.6.1.42). Catalysed by branched-chain amino acid aminotransferase: RVBD_2210c.
  L-3-Aminoisobutanoate <=> (S)-Methylmalonate semialdehyde. L-3-Aminoisobutanoate + 2-Oxoglutarate <=> (S)-Methylmalonate semialdehyde + L-Glutamate (R04188, EC 2.6.1.22). Catalysed by 4-aminobutyrate aminotransferase / (S)-3-amino-2-methylpropionate transaminase / 5-aminovalerate transaminase: RVBD_2589.

[Other genes on the map]
  RVBD_2501c: acetyl-/propionyl-coenzyme

[Modules complete in this genome]
  Propanoyl-CoA metabolism, propanoyl-CoA => succinyl-CoA (M00741)
